One subsystem of AGORA2 Enterococcus faecalis ERR2230117, a genome-scale metabolic model of Enterococcus faecalis ERR2230117, version 2.01: 10 reactions and 9 genes.

reaction | equation | compartment | EC | gene rule | PMID
D-Fructose 1-Phosphate D-Glyceraldehyde-3-Phosphate-Lyase | D-Fructose 1-phosphate <=> Dihydroxyacetone phosphate + D-Glyceraldehyde | cytosol | 4.1.2.13 | ERR2230117.contigs.RAST.CDS.2699 | -
Rhamnulose-1-phosphate aldolase | L-Rhamnulose 1-phosphate <=> Dihydroxyacetone phosphate + (S)-lactaldehyde | cytosol | 4.1.2.19 | ERR2230117.contigs.RAST.CDS.1261 | -
Hexokinase (D-Mannose:ATP) | ATP + D-Mannose => ADP + H+ + D-Mannose 6-phosphate | cytosol | 2.7.1.1, 2.7.1.7 | - | -
Mannose-6-Phosphate Isomerase | D-Mannose 6-phosphate <=> D-Fructose 6-phosphate | cytosol | 5.3.1.8 | ERR2230117.contigs.RAST.CDS.1656 | -
mannitol-1-phosphate 5-dehydrogenase | D-Mannitol 1-phosphate + NAD+ <=> D-Fructose 6-phosphate + H+ + NADH | cytosol | 1.1.1.17 | ERR2230117.contigs.RAST.CDS.1282 | -
sorbitol-6-phosphate dehydrogenase | NAD+ + D-Sorbitol 6-phosphate <=> D-Fructose 6-phosphate + H+ + NADH | cytosol | 1.1.1.140 | ERR2230117.contigs.RAST.CDS.523 | -
Phosphomannomutase | D-Mannose 1-phosphate <=> D-Mannose 6-phosphate | cytosol | 5.4.2.8 | ERR2230117.contigs.RAST.CDS.1545 | -
Hexokinase (D-Fructose:ATP) | ATP + D-Fructose => ADP + D-Fructose 6-phosphate + H+ | cytosol | 2.7.1.1, 2.7.1.4 | ERR2230117.contigs.RAST.CDS.2705 | -
L-rhamnose isomerase | L-Rhamnose <=> L-Rhamnulose | cytosol | 5.3.1.14 | ERR2230117.contigs.RAST.CDS.1262 | -
rhamnulokinase | ATP + L-Rhamnulose => ADP + H+ + L-Rhamnulose 1-phosphate | cytosol | 2.7.1.5 | ERR2230117.contigs.RAST.CDS.1263 | -

Subsystem: Fructose and mannose metabolism